Lipid metabolism > glycerolipid biosynthesis > phosphatidylglycerol > phosphatidylglycerophosphate synthase (PGPS)
Coffea canephora, MapMan bin assignment (PLAZA 5.0)

Identifier: 5.2.7.2
Parent bin: Lipid metabolism > glycerolipid biosynthesis > phosphatidylglycerol

Genes assigned to this bin (1):
- Cc09_g02290
